Pentose phosphate pathway - Thalassospira lucentensis
KEGG pathway tlu00030
Organism: Thalassospira lucentensis (Prokaryotes > Bacteria > Alphaproteobacteria > Thalassospira)
Projected from a reference pathway through KEGG orthologs, so not all of it need apply to this organism.
Class: Metabolism > Carbohydrate metabolism

Pentose phosphate pathway, non-oxidative phase, fructose-6P => ribose-5P (module M00007, complete in this genome):
1) D-Fructose 6-phosphate + D-Glyceraldehyde 3-phosphate <=> D-Erythrose 4-phosphate + D-Xylulose 5-phosphate (R01067, EC 2.2.1.1). Catalysed by transketolase: tkt (R1T41_15615).
2) D-Erythrose 4-phosphate + D-Fructose 6-phosphate <=> Sedoheptulose 7-phosphate + D-Glyceraldehyde 3-phosphate. Sedoheptulose 7-phosphate + D-Glyceraldehyde 3-phosphate <=> D-Erythrose 4-phosphate + D-Fructose 6-phosphate (R08575, EC 2.2.1.2). Catalysed by transaldolase: R1T41_04425, fsa (R1T41_09785).
3) Sedoheptulose 7-phosphate + D-Glyceraldehyde 3-phosphate <=> D-Ribose 5-phosphate + D-Xylulose 5-phosphate (R01641, EC 2.2.1.1). Catalysed by transketolase: tkt.
4) D-Xylulose 5-phosphate <=> D-Ribulose 5-phosphate. D-Ribulose 5-phosphate <=> D-Xylulose 5-phosphate (R01529, EC 5.1.3.1). Catalysed by ribulose-phosphate 3-epimerase: rpe (R1T41_06735).
5) D-Ribulose 5-phosphate <=> D-Ribose 5-phosphate. D-Ribose 5-phosphate <=> D-Ribulose 5-phosphate (R01056, EC 5.3.1.6). Catalysed by ribose 5-phosphate isomerase B: rpiB (R1T41_18560).

Entner-Doudoroff pathway, glucose-6P => glyceraldehyde-3P + pyruvate (module M00008, complete in this genome):
1) beta-D-Glucose 6-phosphate => D-Glucono-1,5-lactone 6-phosphate. beta-D-Glucose 6-phosphate + NADP+ <=> D-Glucono-1,5-lactone 6-phosphate + NADPH + H+ (R02736, EC 1.1.1.363, 1.1.1.49). Catalysed by glucose-6-phosphate 1-dehydrogenase: zwf (R1T41_14315).
2) D-Glucono-1,5-lactone 6-phosphate => 6-Phospho-D-gluconate. D-Glucono-1,5-lactone 6-phosphate + H2O <=> 6-Phospho-D-gluconate (R02035, EC 3.1.1.31). Catalysed by 6-phosphogluconolactonase: pgl (R1T41_14320).
3) 6-Phospho-D-gluconate => 2-Dehydro-3-deoxy-6-phospho-D-gluconate. 6-Phospho-D-gluconate <=> 2-Dehydro-3-deoxy-6-phospho-D-gluconate + H2O (R02036, EC 4.2.1.12). Catalysed by phosphogluconate dehydratase: edd (R1T41_14325).
4) 2-Dehydro-3-deoxy-6-phospho-D-gluconate <=> D-Glyceraldehyde 3-phosphate + Pyruvate (R05605, EC 4.1.2.14). Catalysed by 2-dehydro-3-deoxyphosphogluconate aldolase / (4S)-4-hydroxy-2-oxoglutarate aldolase: R1T41_14335.

Pentose phosphate pathway (Pentose phosphate cycle) (module M00004, partly present):
1) beta-D-Glucose 6-phosphate => D-Glucono-1,5-lactone 6-phosphate. Reaction R02736 (zwf), as in step 1 of module M00008. Alternatively: beta-D-Glucose 6-phosphate + NAD+ <=> D-Glucono-1,5-lactone 6-phosphate + NADH + H+ (R10907, EC 1.1.1.363). Catalysed by glucose-6-phosphate 1-dehydrogenase: zwf.
2) D-Glucono-1,5-lactone 6-phosphate => 6-Phospho-D-gluconate. Reaction R02035 (pgl), as in step 2 of module M00008.
3) 6-Phospho-D-gluconate => D-Ribulose 5-phosphate. Reaction R01528 or R10221. No gene is listed for this step.
4) D-Ribulose 5-phosphate <=> D-Xylulose 5-phosphate. Reaction R01529 (rpe), as in step 4 of module M00007.
5) From the product of step 3: D-Ribulose 5-phosphate <=> D-Ribose 5-phosphate. Reaction R01056 (rpiB), as in step 5 of module M00007.
6) D-Ribose 5-phosphate + D-Xylulose 5-phosphate <=> Sedoheptulose 7-phosphate + D-Glyceraldehyde 3-phosphate. Reaction R01641 (tkt), as in step 3 of module M00007.
7) Sedoheptulose 7-phosphate + D-Glyceraldehyde 3-phosphate <=> D-Erythrose 4-phosphate + D-Fructose 6-phosphate. Reaction R08575 (R1T41_04425, fsa), as in step 2 of module M00007.
8) D-Erythrose 4-phosphate + D-Xylulose 5-phosphate <=> D-Fructose 6-phosphate + D-Glyceraldehyde 3-phosphate. Reaction R01067 (tkt), as in step 1 of module M00007.
9) D-Fructose 6-phosphate <=> alpha-D-Glucose 6-phosphate. alpha-D-Glucose 6-phosphate <=> D-Fructose 6-phosphate (R13199, EC 5.3.1.9). Catalysed by glucose-6-phosphate isomerase: pgi (R1T41_19605).
10) alpha-D-Glucose 6-phosphate <=> beta-D-Glucose 6-phosphate (R02739, EC 5.3.1.9). Catalysed by glucose-6-phosphate isomerase: pgi.

Formaldehyde assimilation, ribulose monophosphate pathway (module M00345, partly present):
1) D-Ribulose 5-phosphate + Formaldehyde <=> D-arabino-Hex-3-ulose 6-phosphate. Reaction R05338. No gene is listed for this step.
2) D-arabino-Hex-3-ulose 6-phosphate <=> D-Fructose 6-phosphate. Reaction R05339. No gene is listed for this step.
3) D-Fructose 6-phosphate => D-Fructose 1,6-bisphosphate. ATP + D-Fructose 6-phosphate <=> ADP + D-Fructose 1,6-bisphosphate (R00756, EC 2.7.1.11). Catalysed by ATP-dependent phosphofructokinase / diphosphate-dependent phosphofructokinase: R1T41_02155.
4) D-Fructose 1,6-bisphosphate <=> D-Glyceraldehyde 3-phosphate. D-Fructose 1,6-bisphosphate <=> Glycerone phosphate + D-Glyceraldehyde 3-phosphate (R01068, EC 4.1.2.13). Catalysed by fructose-bisphosphate aldolase, class II: fbaA (R1T41_18120).

Further reactions:
- D-Ribose 5-phosphate <=> 5-Phospho-alpha-D-ribose 1-diphosphate. ATP + D-Ribose 5-phosphate <=> AMP + 5-Phospho-alpha-D-ribose 1-diphosphate (R01049, EC 2.7.6.1). Catalysed by ribose-phosphate pyrophosphokinase: R1T41_04040.
- 2-Dehydro-3-deoxy-D-gluconate => 2-Dehydro-3-deoxy-6-phospho-D-gluconate. ATP + 2-Dehydro-3-deoxy-D-gluconate <=> ADP + 2-Dehydro-3-deoxy-6-phospho-D-gluconate (R01541, EC 2.7.1.45). Catalysed by 2-dehydro-3-deoxygluconokinase: R1T41_19825.
- D-Fructose 6-phosphate <=> D-Fructose 1,6-bisphosphate. Diphosphate + D-Fructose 6-phosphate <=> Orthophosphate + D-Fructose 1,6-bisphosphate (R00764, EC 2.7.1.90). Catalysed by ATP-dependent phosphofructokinase / diphosphate-dependent phosphofructokinase: R1T41_02155.
- D-Fructose 1,6-bisphosphate => D-Fructose 6-phosphate. D-Fructose 1,6-bisphosphate + H2O <=> D-Fructose 6-phosphate + Orthophosphate (R00762, EC 3.1.3.11). Catalysed by fructose-1,6-bisphosphatase II / sedoheptulose-1,7-bisphosphatase: glpX (R1T41_16510).
- alpha-D-Glucose 6-phosphate <=> beta-D-Fructose 6-phosphate (R02740, EC 5.3.1.9). Catalysed by glucose-6-phosphate isomerase: pgi.
- D-Gluconic acid => 6-Phospho-D-gluconate. ATP + D-Gluconic acid <=> ADP + 6-Phospho-D-gluconate (R01737, EC 2.7.1.12). Catalysed by gluconokinase: R1T41_12010.
- D-Glycerate => 2-Phospho-D-glycerate. D-Glycerate + ATP <=> 2-Phospho-D-glycerate + ADP (R08572, EC 2.7.1.165). Catalysed by glycerate 2-kinase: R1T41_15510.
- D-Glucono-1,5-lactone => D-Gluconic acid. D-Glucono-1,5-lactone + H2O <=> D-Gluconic acid (R01519, EC 3.1.1.17). Catalysed by gluconolactonase: R1T41_13100.
- D-Ribose <=> D-Ribose 5-phosphate. ATP + D-Ribose <=> ADP + D-Ribose 5-phosphate (R01051, EC 2.7.1.15). Catalysed by ribokinase: rbsK (R1T41_05230).
- alpha-D-Ribose 1-phosphate <=> D-Ribose 5-phosphate (R01057, EC 5.4.2.7). Catalysed by phosphopentomutase: R1T41_18285.
- 2-Deoxy-D-ribose 1-phosphate <=> 2-Deoxy-D-ribose 5-phosphate (R02749, EC 5.4.2.7). Catalysed by phosphopentomutase: R1T41_18285.
- 2-Deoxy-D-ribose 5-phosphate <=> D-Glyceraldehyde 3-phosphate. 2-Deoxy-D-ribose 5-phosphate <=> D-Glyceraldehyde 3-phosphate + Acetaldehyde (R01066, EC 4.1.2.4). Catalysed by deoxyribose-phosphate aldolase: deoC (R1T41_18290).
- Deoxyribose <=> 2-Deoxy-D-ribose 5-phosphate. 2-Deoxy-D-ribose 5-phosphate + ADP <=> Deoxyribose + ATP (R02750, EC 2.7.1.15). Catalysed by ribokinase: rbsK.
- D-Glucose => D-Glucono-1,5-lactone. D-Glucose + Ubiquinone <=> D-Glucono-1,5-lactone + Ubiquinol (R06620, EC 1.1.5.2). Catalysed by quinoprotein glucose dehydrogenase: R1T41_21375.
- D-Ribose 1,5-bisphosphate => 5-Phospho-alpha-D-ribose 1-diphosphate. D-Ribose 1,5-bisphosphate + ATP <=> 5-Phospho-alpha-D-ribose 1-diphosphate + ADP (R06836, EC 2.7.4.23). Catalysed by ribose 1,5-bisphosphokinase: phnN (R1T41_09460).

Modules complete in this genome:
- PRPP biosynthesis, ribose-5P => PRPP (M00005)
- Pentose phosphate pathway, non-oxidative phase, fructose-6P => ribose-5P (M00007)
- Entner-Doudoroff pathway, glucose-6P => glyceraldehyde-3P + pyruvate (M00008)
